Cytoskeleton organisation > actin and tubulin folding > CCT chaperonin folding complex > subunit delta (CCT4)
Quercus lobata, MapMan bin assignment (PLAZA 5.0)

Identifier: 20.3.1.4
Parent bin: Cytoskeleton organisation > actin and tubulin folding > CCT chaperonin folding complex

Genes assigned to this bin (1):
- LOC115964003 (TCP-1/cpn60 chaperonin family protein)
